Organism: Mesorhizobium atlanticum. Proteins placed by automatic annotation (unreviewed entries).

Sub-pathway: D-ribose 5-phosphate from D-ribulose 5-phosphate (non-oxidative stage)
Step 1 of 1: ribose-5-phosphate isomerase (EC 5.3.1.6). Genes: rpiA (DPM35_21390, A0A330GWX4)
  aldehydo-D-ribose 5-phosphate = D-ribulose 5-phosphate [RHEA:14657]

Sub-pathway: D-glyceraldehyde 3-phosphate and beta-D-fructose 6-phosphate from D-ribose 5-phosphate and D-xylulose 5-phosphate (non-oxidative stage)
Step 2 of 3: transaldolase (EC 2.2.1.2). Genes: fsa (DPM35_17600, A0A330GS42)
  D-sedoheptulose 7-phosphate + D-glyceraldehyde 3-phosphate = D-erythrose 4-phosphate + beta-D-fructose 6-phosphate [RHEA:17053]

Sub-pathway: D-ribulose 5-phosphate from D-glucose 6-phosphate (oxidative stage)
Step 1 of 3: glucose-6-phosphate dehydrogenase (NADP(+)) (EC 1.1.1.49); glucose-6-phosphate dehydrogenase [NAD(P)(+)] (EC 1.1.1.363). Genes: zwf (DPM35_30155, A0A330GLX0), zwf (DPM35_18025, A0A330GTD3)
  D-glucose 6-phosphate + NADP(+) = 6-phospho-D-glucono-1,5-lactone + NADPH + H(+) [RHEA:15841]
Step 2 of 3: 6-phosphogluconolactonase (EC 3.1.1.31). Genes: pgl (DPM35_30160, A0A330GHG4)
  6-phospho-D-glucono-1,5-lactone + H2O = 6-phospho-D-gluconate + H(+) [RHEA:12556]
Step 3 of 3: phosphogluconate dehydrogenase (NADP(+)-dependent, decarboxylating) (EC 1.1.1.44). Genes: DPM35_05475 (A0A330GYR7)
  6-phospho-D-gluconate + NADP(+) = D-ribulose 5-phosphate + CO2 + NADPH [RHEA:10116]

Not placed at a step:
Other members. Genes: gnd (DPM35_18020, A0A330GN29)

Pathway: pentose phosphate pathway (carbohydrate degradation) in Mesorhizobium atlanticum.
